Glycerol degradation via glycerol kinase pathway in Rhizopus microsporus ATCC 52813

Class: Polyol metabolism. Proteins placed by automatic annotation (unreviewed entries).

Sub-pathway: sn-glycerol 3-phosphate from glycerol
Step 1 of 1: glycerol kinase (EC 2.7.1.30). Genes: RHIMIDRAFT_252937 (A0A2G4T7V1), RHIMIDRAFT_9421 (A0A2G4TA52)
  glycerol + ATP = sn-glycerol 3-phosphate + ADP + H(+) [RHEA:21644]

Not placed at a step:
Other members. Genes: RHIMIDRAFT_196650 (A0A2G4T7K4), RHIMIDRAFT_243607 (A0A2G4T967)
